Organism: Fragaria vesca

Inferred computationally, by protein orthology, from the curated rice pathway; names of forms and residue numbers follow that pathway's proteins.

Steps (the source gives no order):

1. Conversion of L-Cys to L-Ala
a protein L-cysteine + L-Cys → L-Ala + a protein-S-sulfanylcysteine
Compartment: mitochondrial matrix
Enzyme or catalyst: mrna05598.1-v1.0-hybrid, cysteine desulfurase activity (EC 2.8.1.7)
Where:
  L-Cys = L-cysteine zwitterion
  L-Ala = L-alanine zwitterion

2. protein L-cysteine+ free L-cysteine->protein-S-sulfanylcysteine+L-alanine plastidic
a protein L-cysteine + L-Cys → a protein-S-sulfanylcysteine + L-Ala
Compartment: plastid stroma
Enzyme or catalyst: mrna00427.1-v1.0-hybrid, cysteine desulfurase activity (EC 2.8.1.7)

Genes (2): mrna00427.1-v1.0-hybrid, mrna05598.1-v1.0-hybrid

Pathway: Alanine biosynthesis III
Plant Reactome R-FVE-1119319; GO: alanine biosynthetic process (GO:0006523)

Part of: Amino acid biosynthesis